Organism: Aquilegia coerulea
Source: AcoeruleaCyc enzyme list, placed on PMN pathways by enzyme name (computationally predicted pathway/genome database)

Steps:
1. UDP-α-D-glucose + (+)-secoisolariciresinol => (+)-secoisolariciresinol monoglucoside + UDP + H+ (EC 2.4.1.-)
   enzyme: (+)-secoisolariciresinol glucosyltransferase, encoded by Aqcoe2G437600, Aqcoe1303s0001, Aqcoe3G062300, Aqcoe3G062200
2. UDP-α-D-glucose + (+)-secoisolariciresinol monoglucoside => (+)-secoisolariciresinol diglucoside + UDP + H+ (EC 2.4.1.-)
   enzyme: (+)-secoisolariciresinol monoglucoside glucosyltransferase, encoded by Aqcoe2G437600, Aqcoe1303s0001, Aqcoe3G062300, Aqcoe3G062200

Genes (4): Aqcoe2G437600, Aqcoe1303s0001, Aqcoe3G062300, Aqcoe3G062200

Pathway name: (+)-secoisolariciresinol diglucoside biosynthesis

Identifier: PWY-7487
Pathway class: Glycosylation; Lignan Biosynthesis
Linked pathways: (+)-secoisolariciresinol -> matairesinol biosynthesis
Expected taxonomic range: Magnoliopsida
Expected taxonomic range: Magnoliopsida
References: PMID 19779640, 20003621, 22568875, 17870138, 18248594, 1956133, 21443631, 16415215, 24429845, 12162547, 15949826, 20514607, 24678929

Summary (from the reference record of this pathway):
Secoisolariciresinol diglucoside is an lignan glucoside mainly found in flax (Linum usutatissimum) or more specifically in flax seeds [PMID 19779640]. This lignan diglucoside is associated with numerous health benefits for humans due to its influence on hormone balance, antioxidant activity and effects on the activity of certain enzymes involved in lipid and glucose metabolism [PMID 20003621]. It is also a precursor to diversified lignans, e.g. the phytoestrogen enterolactol [PMID 24429845]. Glucosylation represents one of the key modifications in the biosynthesis of secondary metabolites and is often catalyzed by UDP-glucose dependent glucosyltransferases (UGT's) [PMID 21443631] which belong to the family 1 of the superfamily of glycosyltransferases [PMID 16415215]. The genome of flax appears to host about 137 UGT's [PMID 22568875] but only comparably few have been characterized and their molecular function confirmed (see podophyllotoxin glucosides metabolism, [PMID 17870138]; sesaminol glucoside biosynthesis, [PMID 18248594, 19561332]). The (+)-secoisolariciresinol diglucoside differs from other lignan di-, and triglucosides, for instance (+)-sesaminol 2-O-β-D-gentiobioside and (+)-sesaminol 2-O-β-D-gentiotrioside (see sesaminol glucoside biosynthesis) in structure and biosynthetic genesis. Whereas the sesaminol di- and triglucoside originate from (+)-pinoresinol (see matairesinol biosynthesis) via (+)-sesamin (see sesamin biosynthesis), (+)-secoisolariciresinol diglucoside stems from the (-) enatiomer, i.e. (-)-pinoresinol of the matairesinol biosynthesis pathway. Lignans show a high diversity, their biosynthesis is often enantiomer-specific [PMID 15949826, 20514607] and even differ between the various organs of a plant [PMID 12162547]. The formation of (+)-secoisolariciresinol diglucoside is realized by the consecutive glucosylation via (+)-secoisolariciresinol monoglucoside which is catalyzed in flax by the (+)-secoisolariciresinol glucosyltransferase [PMID 24678929].
